S-adenosyl-L-methionine biosynthesis in Mogibacterium diversum

Class: Amino-acid biosynthesis. Proteins placed by automatic annotation (unreviewed entries).

Sub-pathway: S-adenosyl-L-methionine from L-methionine
Step 1 of 1: methionine adenosyltransferase (EC 2.5.1.6). Genes: metK (C5Q96_01490, A0A2S0L2V8)
  L-methionine + ATP + H2O = S-adenosyl-L-methionine + phosphate + diphosphate [RHEA:21080]
